Pantothenate/CoA biosynthesis in Trueperella pyogenes TP6375

Genome GCF_000612055.1 (Actinomycetota); 6 of 13 orthologous groups present.

- PanD, Aspartate 1-decarboxylase (COG0853; EC 4.1.1.11): CQ11_RS09575 (WP_038567493.1, 138 aa)
  L-aspartate + H(+) = beta-alanine + CO2
- PanC, Pantothenate synthetase (pantoate--beta-alanine ligase, AMP-forming) (COG0414; EC 6.3.2.1): CQ11_RS09570 (WP_025297009.1, 279 aa)
  (R)-pantoate + beta-alanine + ATP = (R)-pantothenate + AMP + diphosphate + H(+)
- CoaA, Pantothenate kinase (COG1072; EC 2.7.1.33): CQ11_RS04465 (WP_024963374.1, 311 aa)
  (R)-pantothenate + ATP = (R)-4'-phosphopantothenate + ADP + H(+)
- CoaBC, Phosphopantothenoylcysteine synthetase (COG0452; EC 4.1.1.36;EC 6.3.2.5): CQ11_RS00620 (WP_025295683.1, 424 aa)
  N-[(R)-4-phosphopantothenoyl]-L-cysteine + H(+) = (R)-4'-phosphopantetheine + CO2; (R)-4'-phosphopantothenate + L-cysteine + CTP = N-[(R)-4-phosphopantothenoyl]-L-cysteine + CMP + diphosphate + H(+)
- CoaD, Phosphopantetheine adenylyltransferase (COG0669; EC 2.7.7.3): CQ11_RS03530 (WP_024964590.1, 157 aa)
  (R)-4'-phosphopantetheine + ATP + H(+) = 3'-dephospho-CoA + diphosphate
- CoaE, Dephospho-CoA kinase (COG0237; EC 2.7.1.24): CQ11_RS10525 (WP_025295643.1, 285 aa)
  3'-dephospho-CoA + ATP = ADP + CoA + H(+)
Not found in this genome: PanB (COG0413), PanE (COG1893), GadA (COG0076), aPPS (COG1701), PanK (COG5146), PoK (COG1829), CAB4 (COG1019)
